MapMan bin: Protein biosynthesis > translation initiation > Pre-Initiation Complex (PIC) module > eIF3 mRNA-to-PIC binding complex > component eIF3c
Species: Solanum lycopersicum
Database: MapMan bin assignment (MapMan store resource 539)
Identifier: 17.3.1.3.3
Parent bin: Protein biosynthesis > translation initiation > Pre-Initiation Complex (PIC) module > eIF3 mRNA-to-PIC binding complex

Genes assigned to this bin (3):
- LOC101248584 (eukaryotic translation initiation factor 3 subunit C)
- Solyc01g102560
- Solyc01g102590
